Organism: Boseaceae bacterium BT-24-1, genome GCA_025846845.1 (Alphaproteobacteria); 9 of 11 orthologous groups of one pathway present.

- PrsA, Phosphoribosylpyrophosphate synthetase (COG0462; EC 2.7.6.1): OIU35_04810 (MCV9935675.1, 314 aa)
- HisG, ATP phosphoribosyltransferase (COG0040; EC 2.4.2.17): OIU35_32125 (MCV9941024.1, 335 aa)
- HisI2, Phosphoribosyl-ATP pyrophosphohydrolase (COG0140; EC 3.6.1.31): OIU35_08030 (MCV9936310.1, 135 aa), OIU35_17080 (MCV9938072.1, 106 aa)
- HisI1, Phosphoribosyl-AMP cyclohydrolase (COG0139; EC 3.5.4.19): OIU35_22205 (MCV9939071.1, 133 aa)
- HisA, Phosphoribosylformimino-5-aminoimidazole carboxamide ribonucleotide (ProFAR) isomerase (COG0106; EC 5.3.1.16): OIU35_17100 (MCV9938076.1, 249 aa)
- HisF, Imidazole glycerol-phosphate, synthase subunit (COG0107; EC 4.3.2.10): OIU35_17085 (MCV9938073.1, 254 aa)
- HisH, Imidazole glycerol-phosphate synthase, glutamine amidotransferase subunit (COG0118; EC 4.3.2.10): OIU35_17105 (MCV9938077.1, 218 aa)
- HisB2, Imidazole glycerol-phosphate dehydratase (COG0131; EC 4.2.1.19): OIU35_17115 (MCV9938079.1, 195 aa)
- HisD, Histidinol dehydrogenase (COG0141; EC 1.1.1.23): OIU35_12955 (MCV9937268.1, 437 aa), OIU35_14985 (MCV9937658.1, 430 aa)
Not found in this genome: HisB1/GmhB (COG0241), HIS2 (COG1387)

Pathway or system: Histidine biosynthesis.
